Organism: Capsicum annuum
Source: MapMan bin assignment (PLAZA 5.0)

Genes assigned to this bin (1):
- CAN.G1155.34

MapMan bin: RNA processing > organelle machinery > pre-mRNA splicing > plastidial RNA splicing > group-II intron splicing > splicing factor (THA8)
Identifier: 16.11.4.1.1.7
Parent bin: RNA processing > organelle machinery > pre-mRNA splicing > plastidial RNA splicing > group-II intron splicing
